A KEGG organism pathway
Organism: Blautia massiliensis (Prokaryotes > Bacteria > Clostridia > Blautia)
Derived from the reference map by orthology, which does not show that the pathway is active here.

Genes
  recJ (LK422_10215): single-stranded-DNA-specific exonuclease RecJ [K07462; EC 3.1.-.-]
  LK422_04525: single-stranded DNA-binding protein [K03111]
  LK422_17280: single-stranded DNA-binding protein [K03111]
  recF (LK422_16615): DNA replication/repair protein RecF [K03629]
  recO (LK422_05455): DNA repair protein RecO [K03584]
  recR (LK422_02545): recombination mediator RecR [K06187]
  recA (LK422_12675): recombinase RecA [K03553]
  polA (LK422_06470): DNA polymerase I [K02335; EC 2.7.7.7]
  ruvA (LK422_08780): Holliday junction branch migration protein RuvA [K03550]
  ruvB (LK422_08765): Holliday junction branch migration DNA helicase RuvB [K03551; EC 5.6.2.4]
  recG (LK422_08690): ATP-dependent DNA helicase RecG [K03655; EC 5.6.2.4]
  LK422_00995: ATP-dependent RecD-like DNA helicase [K03581; EC 3.1.11.5]
  LK422_02980: ATP-dependent RecD-like DNA helicase [K03581; EC 3.1.11.5]
  LK422_15985: ATP-dependent RecD-like DNA helicase [K03581; EC 3.1.11.5]
  LK422_17165: DNA polymerase III subunit alpha [K02337; EC 2.7.7.7]
  LK422_11750: PolC-type DNA polymerase III [K03763; EC 2.7.7.7]
  dnaN (LK422_16605): DNA polymerase III subunit beta [K02338; EC 2.7.7.7]
  dnaX (LK422_02535): DNA polymerase III subunit gamma/tau [K02343; EC 2.7.7.7]
  holA (LK422_02925): DNA polymerase III subunit delta [K02340; EC 2.7.7.7]
  holB (LK422_16745): DNA polymerase III subunit delta' [K02341; EC 2.7.7.7]
  priA (LK422_14440): primosomal protein N' [K04066; EC 5.6.2.4]

The pathway described above: Homologous recombination - Blautia massiliensis
KEGG pathway bmas03440
Class: Genetic Information Processing > Replication and repair
